Ubiquinone and other terpenoid-quinone biosynthesis in Oleispira sp.
Subsystem of Oleispira_sp__MAG_04__testmultiplegenomes_RAST_fbamodel_SEED_model (TheMEMOLab/SalmonMicrobialGenomeAtlas_SMGA), a genome-scale metabolic model of Oleispira sp.. It holds 14 reactions and 10 genes.
The model file names no subsystems; reactions are grouped by the subsystem or pathway that their identifiers have in BiGG, VMH, KEGG or MetaCyc, so a group may be only a fragment of its pathway.

reaction | equation | compartment | EC | gene rule | PMID
L-Tyrosine:2-oxoglutarate aminotransferase | 2-Oxoglutarate + L-Tyrosine <=> L-Glutamate + p-hydroxyphenylpyruvate | cytosol_0 | 2.6.1.1, 2.6.1.5, 2.6.1.57 | (Oleispira_sp._MAG_04__testmultiplegenomes.RAST.CDS.3677 or Oleispira_sp._MAG_04__testmultiplegenomes.RAST.CDS.917) or (Oleispira_sp._MAG_04__testmultiplegenomes.RAST.CDS.647 and Oleispira_sp._MAG_04__testmultiplegenomes.RAST.CDS.2234) | -
chorismate pyruvate-lyase (4-hydroxybenzoate-forming) | Chorismate => Pyruvate + 4-Hydroxybenzoate | cytosol_0 | 4.1.3.40 | Oleispira_sp._MAG_04__testmultiplegenomes.RAST.CDS.3222 | -
solanesyl-diphosphate:4-hydroxybenzoate nonaprenyltransferase | 4-Hydroxybenzoate + Solanesyl diphosphate => PPi + H+ + Nonaprenyl-4-hydroxybenzoate | cytosol_0 | 2.5.1.39 | Oleispira_sp._MAG_04__testmultiplegenomes.RAST.CDS.3223 | -
all trans octaprenyl diphosphate 4 hydroxybenzoate 3 octaprenyltransferase | 4-Hydroxybenzoate + Farnesylfarnesylgeraniol => PPi + H+ + 3-Octaprenyl-4-hydroxybenzoate | cytosol_0 | 2.5.1.-, 2.5.1.39 | Oleispira_sp._MAG_04__testmultiplegenomes.RAST.CDS.3223 | -
3 octaprenyl 4 hydroxybenzoate carboxy lyase | H+ + 3-Octaprenyl-4-hydroxybenzoate => CO2 + 2-Octaprenylphenol | cytosol_0 | 4.1.1.- | Oleispira_sp._MAG_04__testmultiplegenomes.RAST.CDS.1837 | -
rxn03394 | NADPH + O2 + H+ + 2-Octaprenylphenol => H2O + NADP + 2-Octaprenyl-6-hydroxyphenol | cytosol_0 | 1.14.13.- | Oleispira_sp._MAG_04__testmultiplegenomes.RAST.CDS.3101 | -
S adenosyl L methionine 3 all trans octaprenylbenzene 1 2 diol 2 O methyltransferase | S-Adenosyl-L-methionine + 2-Octaprenyl-6-hydroxyphenol <=> S-Adenosyl-homocysteine + H+ + 2-Octaprenyl-6-methoxyphenol | cytosol_0 | 2.1.1.222 | Oleispira_sp._MAG_04__testmultiplegenomes.RAST.CDS.2228 or Oleispira_sp._MAG_04__testmultiplegenomes.RAST.CDS.2228 | -
3-demethylubiquinone-9 3-o-methyltransferase | S-Adenosyl-L-methionine + 2-Octaprenyl-3-methyl-5-hydroxy-6-methoxy-1,4-benzoquinone <=> S-Adenosyl-homocysteine + H+ + Ubiquinone-8 | cytosol_0 | 2.1.1.64 | Oleispira_sp._MAG_04__testmultiplegenomes.RAST.CDS.2228 or Oleispira_sp._MAG_04__testmultiplegenomes.RAST.CDS.2228 | -
rxn03396 | NADPH + O2 + 2-Octaprenyl-6-methoxyphenol => H2O + NADP + H+ + 2-Octaprenyl-6-methoxy-1,4-benzoquinone | cytosol_0 | 1.14.13.- | Oleispira_sp._MAG_04__testmultiplegenomes.RAST.CDS.3102 | -
rxn03397_c0 | S-Adenosyl-L-methionine + 2-Octaprenyl-6-methoxy-1,4-benzoquinone => H+ + 2-Octaprenyl-3-methyl-6-methoxy-1,4-benzoquinone + S-Adenosyl-homocysteine | cytosol_0 | 2.1.1.201 | unknown gene | -
2 Octaprenyl 3 methyl 6 methoxy 1 4 benzoquinone NADPH2 oxygen oxidoreductase | NADPH + H+ + 2-Octaprenyl-3-methyl-6-methoxy-1,4-benzoquinone + O2 => 2-Octaprenyl-3-methyl-5-hydroxy-6-methoxy-1,4-benzoquinone + NADP + H2O | cytosol_0 | 1.14.13.- | unknown gene | -
Chorismate hydroxymutase | Chorismate => Isochorismate | cytosol_0 | 5.4.4.2, 5.4.99.6 | unknown gene | -
1R 6R 6 hydroxy 2 succinylcyclohexa 2 4 diene 1 carboxylate hydrolyase 2 succinylbenzoate forming | SHCHC => H2O + Succinylbenzoate | cytosol_0 | 4.2.1.113 | unknown gene | -
O-Succinylbenzoate:CoA ligase (AMP-forming) | CoA + Succinylbenzoate + ATP => H+ + AMP + Succinylbenzoyl-CoA + PPi | cytosol_0 | 6.2.1.26 | unknown gene | -

Genes: Oleispira_sp._MAG_04__testmultiplegenomes.RAST.CDS.2228, Oleispira_sp._MAG_04__testmultiplegenomes.RAST.CDS.3223, Oleispira_sp._MAG_04__testmultiplegenomes.RAST.CDS.3677, Oleispira_sp._MAG_04__testmultiplegenomes.RAST.CDS.917, Oleispira_sp._MAG_04__testmultiplegenomes.RAST.CDS.647, Oleispira_sp._MAG_04__testmultiplegenomes.RAST.CDS.2234, Oleispira_sp._MAG_04__testmultiplegenomes.RAST.CDS.3222, Oleispira_sp._MAG_04__testmultiplegenomes.RAST.CDS.1837, Oleispira_sp._MAG_04__testmultiplegenomes.RAST.CDS.3101, Oleispira_sp._MAG_04__testmultiplegenomes.RAST.CDS.3102